MapMan bin: Cellular respiration > oxidative phosphorylation > cytochrome c reductase complex > Rieske iron-sulphur component UCR1
Species: Aegilops tauschii
Database: MapMan bin assignment (PLAZA 5.0)
Identifier: 2.4.3.4
Parent bin: Cellular respiration > oxidative phosphorylation > cytochrome c reductase complex

Genes assigned to this bin (2):
- AET6Gv20510200
- AET2Gv20654900
